Streptomycin biosynthesis - Paludibaculum fermentans
KEGG pathway pfer00521
Organism: Paludibaculum fermentans (Prokaryotes > Bacteria > Acidobacteriota > Paludibaculum)
Projected from a reference pathway through KEGG orthologs, so not all of it need apply to this organism.
Class: Metabolism > Biosynthesis of other secondary metabolites

## dTDP-L-Rha biosynthesis, Glc-1P => dTDP-L-Rha (module M00793, complete in this genome)
1) D-Glucose 1-phosphate => dTDP-glucose. dTTP + D-Glucose 1-phosphate <=> Diphosphate + dTDP-glucose (R02328, EC 2.7.7.24). Catalysed by glucose-1-phosphate thymidylyltransferase: IRI77_28355.
2) dTDP-glucose => dTDP-4-oxo-6-deoxy-D-glucose. dTDP-glucose <=> dTDP-4-oxo-6-deoxy-D-glucose + H2O (R06513, EC 4.2.1.46). Catalysed by dTDP-glucose 4,6-dehydratase: IRI77_09420, rfbB (IRI77_28365).
3) dTDP-4-oxo-6-deoxy-D-glucose <=> dTDP-4-dehydro-beta-L-rhamnose (R06514, EC 5.1.3.13). Catalysed by dTDP-4-dehydrorhamnose 3,5-epimerase: IRI77_28360.
4) dTDP-4-dehydro-beta-L-rhamnose => dTDP-L-rhamnose. dTDP-L-rhamnose + NADP+ <=> dTDP-4-dehydro-beta-L-rhamnose + NADPH + H+ (R02777, EC 1.1.1.133). Catalysed by dTDP-4-dehydrorhamnose reductase: rfbD (IRI77_10710).

## Further reactions
- D-Glucose 1-phosphate <=> D-Glucose 6-phosphate (R08639, EC 5.4.2.2). Catalysed by phosphoglucomutase: IRI77_06930; phosphomannomutase / phosphoglucomutase: IRI77_30205.
- D-Glucose 6-phosphate <=> 1D-myo-Inositol 3-phosphate (R07324, EC 5.5.1.4). Catalysed by myo-inositol-1-phosphate synthase: IRI77_11895.
- 1D-myo-Inositol 3-phosphate => myo-Inositol. 1D-myo-Inositol 3-phosphate + H2O <=> myo-Inositol + Orthophosphate (R01187, EC 3.1.3.25). Catalysed by myo-inositol-1(or 4)-monophosphatase: IRI77_05910.
- myo-Inositol => 2,4,6/3,5-Pentahydroxycyclohexanone. myo-Inositol + NAD+ <=> 2,4,6/3,5-Pentahydroxycyclohexanone + NADH + H+ (R01183, EC 1.1.1.18). Catalysed by myo-inositol 2-dehydrogenase / D-chiro-inositol 1-dehydrogenase: iolG (IRI77_09320), IRI77_10035, IRI77_16925.
- D-Glucose => D-Glucose 6-phosphate. ATP + D-Glucose <=> ADP + D-Glucose 6-phosphate (R00299, EC 2.7.1.2). Catalysed by glucokinase: IRI77_34910, IRI77_15740, IRI77_10150, IRI77_08565.

## Modules complete in this genome
- dTDP-L-Rha biosynthesis, Glc-1P => dTDP-L-Rha (M00793)
